Organism: Fragaria vesca
Source: PlantRegMap
Method: promoter motif matches that lie in conserved elements or pass the FunTFBS conservation filter

Targets with a functional binding site (FunTFBS) (2):
gene12787-v1.0-hybrid gene12788-v1.0-hybrid

Targets with a motif in a conserved element (20):
gene00738-v1.0-hybrid, gene02568-v1.0-hybrid, gene05384-v1.0-hybrid, gene08868-v1.0-hybrid, gene11352-v1.0-hybrid, gene12528-v1.0-hybrid, gene14195-v1.0-hybrid, gene19349-v1.0-hybrid, gene19351-v1.0-hybrid, gene22164-v1.0-hybrid, gene22661-v1.0-hybrid, gene22662-v1.0-hybrid, gene24677-v1.0-hybrid, gene24678-v1.0-hybrid, gene25733-v1.0-hybrid, gene26714-v1.0-hybrid, gene26825-v1.0-hybrid, gene26826-v1.0-hybrid, gene27808-v1.0-hybrid, gene30625-v1.0-hybrid

Regulon: gene08231-v1.0-hybrid targets
